2-deoxy-D-ribose 1-phosphate degradation in Cercopithifilaria johnstoni

Class: Carbohydrate degradation. Proteins placed by automatic annotation (unreviewed entries).

Sub-pathway: D-glyceraldehyde 3-phosphate and acetaldehyde from 2-deoxy-alpha-D-ribose 1-phosphate
Step 2 of 2: deoxyribose-phosphate aldolase (EC 4.1.2.4). Genes: CJOHNSTONI_LOCUS3900 (A0A8J2MMI2)
  2-deoxy-D-ribose 5-phosphate = D-glyceraldehyde 3-phosphate + acetaldehyde [RHEA:12821]
